Pathway: Aminoacyl-tRNA biosynthesis - Chitinophaga caeni
KEGG pathway cbae00970
Organism: Chitinophaga caeni (Prokaryotes > Bacteria > Bacteroidota > Chitinophaga)
Genes are placed on KEGG's reference pathway by orthology. The organism may not use every step.
Class: Genetic Information Processing > Translation

[Reactions]
L-Tyrosine => L-Tyrosyl-tRNA(Tyr). ATP + L-Tyrosine + tRNA(Tyr) <=> AMP + Diphosphate + L-Tyrosyl-tRNA(Tyr) (R02918, EC 6.1.1.1). Catalysed by tyrosyl-tRNA synthetase: COR50_00810.
L-Alanine => L-Alanyl-tRNA. ATP + L-Alanine + tRNA(Ala) <=> AMP + Diphosphate + L-Alanyl-tRNA (R03038, EC 6.1.1.7). Catalysed by alanyl-tRNA synthetase: COR50_06665.
L-Arginine => L-Arginyl-tRNA(Arg). ATP + L-Arginine + tRNA(Arg) <=> AMP + Diphosphate + L-Arginyl-tRNA(Arg) (R03646, EC 6.1.1.19). Catalysed by arginyl-tRNA synthetase: COR50_12740.
L-Asparagine => L-Asparaginyl-tRNA(Asn). ATP + L-Asparagine + tRNA(Asn) <=> AMP + Diphosphate + L-Asparaginyl-tRNA(Asn) (R03648, EC 6.1.1.22). Catalysed by asparaginyl-tRNA synthetase: COR50_03620.
L-Asparaginyl-tRNA(Asn) => L-Aspartyl-tRNA(Asn). L-Asparaginyl-tRNA(Asn) + L-Glutamate + Orthophosphate + ADP <=> L-Aspartyl-tRNA(Asn) + L-Glutamine + ATP + H2O (R04212, EC 6.3.5.6). Catalysed by aspartyl-tRNA(Asn)/glutamyl-tRNA(Gln) amidotransferase subunit A: COR50_08215; aspartyl-tRNA(Asn)/glutamyl-tRNA(Gln) amidotransferase subunit B: COR50_06550; aspartyl-tRNA(Asn)/glutamyl-tRNA(Gln) amidotransferase subunit C: gatC (COR50_00795).
L-Cysteine => L-Cysteinyl-tRNA(Cys). ATP + L-Cysteine + tRNA(Cys) <=> AMP + Diphosphate + L-Cysteinyl-tRNA(Cys) (R03650, EC 6.1.1.16). Catalysed by cysteinyl-tRNA synthetase: COR50_05705.
L-Glutamine => Glutaminyl-tRNA. ATP + L-Glutamine + tRNA(Gln) <=> AMP + Diphosphate + Glutaminyl-tRNA (R03652, EC 6.1.1.18). Catalysed by glutaminyl-tRNA synthetase: COR50_07435.
Glutaminyl-tRNA => L-Glutamyl-tRNA(Gln). Glutaminyl-tRNA + L-Glutamate + Orthophosphate + ADP <=> L-Glutamyl-tRNA(Gln) + L-Glutamine + ATP + H2O (R03905, EC 6.3.5.7). Catalysed by aspartyl-tRNA(Asn)/glutamyl-tRNA(Gln) amidotransferase subunit A: COR50_08215; aspartyl-tRNA(Asn)/glutamyl-tRNA(Gln) amidotransferase subunit B: COR50_06550; aspartyl-tRNA(Asn)/glutamyl-tRNA(Gln) amidotransferase subunit C: gatC.
Glycine => Glycyl-tRNA(Gly). ATP + Glycine + tRNA(Gly) <=> AMP + Diphosphate + Glycyl-tRNA(Gly) (R03654, EC 6.1.1.14). Catalysed by glycyl-tRNA synthetase: COR50_06735.
L-Histidine => L-Histidyl-tRNA(His). ATP + L-Histidine + tRNA(His) <=> AMP + Diphosphate + L-Histidyl-tRNA(His) (R03655, EC 6.1.1.21). Catalysed by histidyl-tRNA synthetase: COR50_08695.
L-Isoleucine => L-Isoleucyl-tRNA(Ile). ATP + L-Isoleucine + tRNA(Ile) <=> AMP + Diphosphate + L-Isoleucyl-tRNA(Ile) (R03656, EC 6.1.1.5). Catalysed by isoleucyl-tRNA synthetase: COR50_06790.
L-Leucine => L-Leucyl-tRNA. ATP + L-Leucine + tRNA(Leu) <=> AMP + Diphosphate + L-Leucyl-tRNA (R03657, EC 6.1.1.4). Catalysed by leucyl-tRNA synthetase: COR50_07840.
L-Lysine => L-Lysyl-tRNA. ATP + L-Lysine + tRNA(Lys) <=> AMP + Diphosphate + L-Lysyl-tRNA (R03658, EC 6.1.1.6). Catalysed by lysyl-tRNA synthetase, class II: lysS (COR50_03725).
L-Methionine => L-Methionyl-tRNA. ATP + L-Methionine + tRNA(Met) <=> AMP + Diphosphate + L-Methionyl-tRNA (R03659, EC 6.1.1.10). Catalysed by methionyl-tRNA synthetase: COR50_01455.
L-Methionyl-tRNA + 10-Formyltetrahydrofolate <=> Tetrahydrofolate + N-Formylmethionyl-tRNA (R03940, EC 2.1.2.9). Catalysed by methionyl-tRNA formyltransferase: COR50_11260.
L-Phenylalanine => L-Phenylalanyl-tRNA(Phe). ATP + L-Phenylalanine + tRNA(Phe) <=> AMP + Diphosphate + L-Phenylalanyl-tRNA(Phe) (R03660, EC 6.1.1.20). Catalysed by phenylalanyl-tRNA synthetase alpha chain: COR50_04690; phenylalanyl-tRNA synthetase beta chain: COR50_01695.
L-Proline => L-Prolyl-tRNA(Pro). ATP + L-Proline + tRNA(Pro) <=> AMP + Diphosphate + L-Prolyl-tRNA(Pro) (R03661, EC 6.1.1.15). Catalysed by prolyl-tRNA synthetase: COR50_13395.
L-Serine => L-Seryl-tRNA(Ser). ATP + L-Serine + tRNA(Ser) <=> AMP + Diphosphate + L-Seryl-tRNA(Ser) (R03662, EC 6.1.1.11). Catalysed by seryl-tRNA synthetase: COR50_07530.
L-Threonine => L-Threonyl-tRNA(Thr). ATP + L-Threonine + tRNA(Thr) <=> AMP + Diphosphate + L-Threonyl-tRNA(Thr) (R03663, EC 6.1.1.3). Catalysed by threonyl-tRNA synthetase: COR50_15295.
L-Tryptophan => L-Tryptophanyl-tRNA(Trp). ATP + L-Tryptophan + tRNA(Trp) <=> AMP + Diphosphate + L-Tryptophanyl-tRNA(Trp) (R03664, EC 6.1.1.2). Catalysed by tryptophanyl-tRNA synthetase: trpS (COR50_00790).
L-Valine => L-Valyl-tRNA(Val). ATP + L-Valine + tRNA(Val) <=> AMP + Diphosphate + L-Valyl-tRNA(Val) (R03665, EC 6.1.1.9). Catalysed by valyl-tRNA synthetase: COR50_12235.
L-Aspartate => L-Aspartyl-tRNA(Asp). tRNA(Asp) + L-Aspartate + ATP <=> L-Aspartyl-tRNA(Asp) + Diphosphate + AMP (R05577, EC 6.1.1.12). Catalysed by aspartyl-tRNA synthetase: COR50_02370.
L-Glutamate => L-Glutamyl-tRNA(Glu). tRNA(Glu) + L-Glutamate + ATP <=> L-Glutamyl-tRNA(Glu) + Diphosphate + AMP (R05578, EC 6.1.1.17). Catalysed by glutamyl-tRNA synthetase: COR50_07430.
L-Serine => L-Seryl-tRNA(Sec). ATP + L-Serine + tRNA(Sec) <=> AMP + Diphosphate + L-Seryl-tRNA(Sec) (R08218, EC 6.1.1.11). Catalysed by seryl-tRNA synthetase: COR50_07530.

[Other genes on the map]
COR50_05800: tRNA-Ala [K14218]
COR50_05825: tRNA-Ala [K14218]
COR50_08090: tRNA-Ala [K14218]
COR50_08605: tRNA-Ala [K14218]
COR50_08635: tRNA-Ala [K14218]
COR50_02715: tRNA-Arg [K14219]
COR50_03235: tRNA-Arg [K14219]
COR50_14920: tRNA-Arg [K14219]
COR50_14925: tRNA-Arg [K14219]
COR50_15195: tRNA-Arg [K14219]
COR50_20895: tRNA-Arg [K14219]
COR50_04260: tRNA-Asn [K14220]
COR50_00385: tRNA-Asp [K14221]
COR50_22125: tRNA-Asp [K14221]
COR50_18540: tRNA-Cys [K14222]
COR50_10410: tRNA-Gln [K14223]
COR50_10415: tRNA-Gln [K14223]
COR50_08495: tRNA-Glu [K14224]
COR50_08500: tRNA-Glu [K14224]
COR50_08505: tRNA-Glu [K14224]
COR50_04085: tRNA-Gly [K14225]
COR50_10145: tRNA-Gly [K14225]
COR50_11440: tRNA-Gly [K14225]
COR50_11445: tRNA-Gly [K14225]
COR50_11905: tRNA-Gly [K14225]
COR50_13620: tRNA-His [K14226]
COR50_13645: tRNA-His [K14226]
COR50_05795: tRNA-Ile [K14227]
COR50_05820: tRNA-Ile [K14227]
COR50_08600: tRNA-Ile [K14227]
COR50_08630: tRNA-Ile [K14227]
COR50_08030: tRNA-Leu [K14228]
COR50_11415: tRNA-Leu [K14228]
COR50_11900: tRNA-Leu [K14228]
COR50_13235: tRNA-Leu [K14228]
COR50_14770: tRNA-Leu [K14228]
COR50_14935: tRNA-Leu [K14228]
COR50_17620: tRNA-Lys [K14229]
COR50_18480: tRNA-Lys [K14229]
COR50_18825: tRNA-Lys [K14229]
COR50_20215: tRNA-Lys [K14229]
COR50_04490: tRNA-Met [K14230]
COR50_09500: tRNA-Met [K14230]
COR50_11480: tRNA-Met [K14230]
COR50_21450: tRNA-Met [K14230]
COR50_05175: tRNA-Phe [K14231]
COR50_02245: tRNA-Pro [K14232]
COR50_13955: tRNA-Pro [K14232]
COR50_14365: tRNA-Pro [K14232]
COR50_01905: tRNA-Ser [K14233]
COR50_07405: tRNA-Ser [K14233]
COR50_20430: tRNA-Ser [K14233]
COR50_20760: tRNA-Ser [K14233]
COR50_10135: tRNA-Thr [K14234]
COR50_10150: tRNA-Thr [K14234]
COR50_10155: tRNA-OTHER [K14234]
COR50_10165: tRNA-Trp [K14235]
COR50_10140: tRNA-Tyr [K14236]
COR50_21645: tRNA-Val [K14237]
COR50_21650: tRNA-Val [K14237]
COR50_21655: tRNA-Val [K14237]
